Methylglyoxal degradation in Nitrincola tibetensis

Class: Secondary metabolite metabolism. Proteins placed by automatic annotation (unreviewed entries).

Sub-pathway: (R)-lactate from methylglyoxal
Step 1 of 2: lactoylglutathione lyase (EC 4.4.1.5). Genes: gloA (DN062_14370, A0A364NJ56)
  (R)-S-lactoylglutathione = methylglyoxal + glutathione [RHEA:19069]
Step 2 of 2: hydroxyacylglutathione hydrolase (EC 3.1.2.6). Genes: gloB (DN062_14055, A0A364NJR6)
  an S-(2-hydroxyacyl)glutathione + H2O = a 2-hydroxy carboxylate + glutathione + H(+) [RHEA:21864]
